3-deoxy-D-manno-octulosonate biosynthesis in Lysobacter spongiicola DSM 21749

Class: Carbohydrate biosynthesis. Proteins placed by automatic annotation (unreviewed entries).

Sub-pathway: 3-deoxy-D-manno-octulosonate from D-ribulose 5-phosphate
Step 2 of 3: 3-deoxy-8-phosphooctulonate synthase (EC 2.5.1.55). Genes: kdsA (SAMN02745674_02693, A0A1T4SBC4)
  D-arabinose 5-phosphate + phosphoenolpyruvate + H2O = 3-deoxy-alpha-D-manno-2-octulosonate-8-phosphate + phosphate [RHEA:14053]
